Nucleocytoplasmic transport - Dinoponera quadriceps
KEGG pathway dqu03013
Organism: Dinoponera quadriceps (Eukaryotes > Animals > Insects > Hymenoptera)
The steps and any description are KEGG's general ones. This genome's genes are matched to them by orthology.
Class: Genetic Information Processing > Translation

Genes:
106746231: aladin [K14320]
Gle1 (106744144): nucleoporin GLE1 [K18723]
Dbp80 (106746833): DEAD-box helicase Dbp80 [K18655; EC 5.6.2.7]
Rae1 (106750274): mRNA export factor [K14298]
Nup98-96 (106748700): nuclear pore complex protein Nup98-Nup96 isoform X1 [K14297]
Nup214 (106741407): nuclear pore complex protein Nup214-like isoform X1 [K14317]
mbo (106741153): nuclear pore complex protein Nup88 [K14318]
106743903: E3 SUMO-protein ligase RanBP2-like [K12172; EC 2.3.2.-]
RanGAP (106744269): ran GTPase-activating protein 1 [K14319]
lwr (106741086): SUMO-conjugating enzyme UBC9-B isoform X1 [K10577]
Sumo (106748977): small ubiquitin-related modifier 3 [K12160]
106743397: small ubiquitin-related modifier-like isoform X1 [K12160]
Nup160 (106752364): nuclear pore complex protein Nup160 homolog [K14303]
Nup75 (106745101): nuclear pore complex protein Nup85 isoform X1 [K14304]
Sec13 (106740958): protein SEC13 homolog isoform X1 [K14004]
Nup107 (106741113): nuclear pore complex protein Nup107 [K14301]
Nup133 (106747656): nuclear pore complex protein Nup133 [K14300]
Nup44A (106749442): nucleoporin SEH1 [K14299]
106752384: nucleoporin Nup43 [K14305]
Nup37 (106747279): nucleoporin Nup37 [K14302]
Elys (106749068): protein ELYS isoform X1 [K25129]
Nup62 (106749410): nuclear pore glycoprotein p62 [K14306]
Nup58 (106751664): nucleoporin p58/p45-like isoform X1 [K14307]
Nup54 (106742941): nuclear pore complex protein Nup54-like isoform X1 [K14308]
Nup205 (106747358): nuclear pore complex protein Nup205 [K14310]
Nup188 (106752121): nucleoporin NUP188 homolog [K14311]
Nup154 (106745388): nuclear pore complex protein Nup155 isoform X1 [K14312]
106743845: nuclear pore complex protein Nup93-like [K14309]
106743602: uncharacterized protein LOC106743602 [K14313]
Ndc1 (106742489): nucleoporin NDC1 [K14315]
Gp210 (106747363): nuclear pore membrane glycoprotein 210 isoform X1 [K14314]
Kr-h2 (106752305): Krueppel homolog 2 isoform X1 [K20724]
Mgtor (106751673): nucleoprotein TPR-like isoform X1 [K09291]
Nup50 (106744365): nuclear pore complex protein Nup50 isoform X1 [K14295]
106750901: nuclear pore complex protein Nup153-like [K14296]
Pen (106746702): importin subunit alpha [K15043]
Kap-alpha3 (106746582): importin subunit alpha-4 [K23583]
Kap-alpha1 (106741437): importin subunit alpha-7 [K15042]
Fs(2)Ket (106750431): importin subunit beta-1 isoform X1 [K14293]
Tnpo (106743203): transportin-1 [K18752]
Tnpo-SR (106742209): transportin-3 [K15436]
106740989: importin-4-like [K20221]
Karybeta3 (106744715): importin-5 isoform X1 [K20222]
msk (106749319): importin-7 [K20223]
Ipo9 (106742748): importin-9 [K20224]
Impbeta11 (106743717): importin-11 [K25201]
cdm (106741805): importin-13 [K25202]
Snup (106746497): snurportin-1 [K13151]
emb (106743538): exportin-1 [K14290]
Cse1 (106744082): exportin-2 isoform X1 [K18423]
Ranbp21 (106747277): exportin-5 [K14289]
ebo (106746804): exportin-6-A isoform X1 [K25204]
Ranbp16 (106749797): exportin-7 isoform X1 [K18460]
Ran (106747529): GTP-binding nuclear protein Ran [K07936]
Ef-1a-f1 (106749932): elongation factor 1-alpha [K03231]
EF1a-F2 (106744684): elongation factor 1-alpha [K03231]
Phax (106751757): phosphorylated adapter RNA export protein [K14291]
Cbp80 (106751028): nuclear cap-binding protein subunit 1 [K12882]
Cbp20 (106752273): nuclear cap-binding protein subunit 2 [K12883]
Nmd3 (106742191): 60S ribosomal export protein NMD3 [K07562]
tsu (106743946): RNA-binding protein 8A [K12876]
mago (106742949): protein mago nashi homolog [K12877]
btz (106750223): protein CASC3 [K14323]
106747349: eukaryotic initiation factor 4A-III [K13025; EC 5.6.2.7]
106751510: eukaryotic initiation factor 4A-III [K13025; EC 5.6.2.7]
Acn (106749856): apoptotic chromatin condensation inducer in the nucleus isoform X1 [K12875]
Bin1 (106744186): histone deacetylase complex subunit SAP18 [K14324]
106741077: RNA-binding protein with serine-rich domain 1-B-like [K14325]
Pnn (106751758): pinin [K13114]
Ref1 (106748787): THO complex subunit 4 [K12881]
Upf1 (106751105): regulator of nonsense transcripts 1 [K14326; EC 5.6.2.5, 5.6.2.3]
Upf2 (106751971): regulator of nonsense transcripts 2 [K14327]
Upf3 (106743707): regulator of nonsense transcripts 3A isoform X1 [K14328]
106747780: nuclear RNA export factor 1-like [K14284]
106750202: nuclear RNA export factor 1-like [K14284]
106740797: nuclear RNA export factor 2-like isoform X1 [K14284]
Nxt1 (106749324): NTF2-related export protein [K14285]
Hel25E (106743497): ATP-dependent RNA helicase WM6 [K12812; EC 5.6.2.7]
Srrm1 (106740645): serine/arginine repetitive matrix protein 1 isoform X1 [K13171]
Pym (106743523): partner of Y14 and mago isoform X1 [K14294]
Hpr1 (106743222): THO complex subunit 1 isoform X1 [K12878]
tho2 (106747821): THO complex subunit 2 isoform X1 [K12879]
thoc5 (106744138): THO complex subunit 5 homolog [K13174]
thoc6 (106744129): THO complex subunit 6 homolog [K13175]
thoc7 (106751825): THO complex subunit 7 homolog [K13176]
tex (106745038): THO complex subunit 3 [K12880]
